Lipopolysaccharide biosynthesis in Pseudomonas multiresinivorans

Class: Bacterial outer membrane biogenesis. Proteins placed by automatic annotation (unreviewed entries).

Member: 3-deoxy-8-phosphooctulonate synthase (EC 2.5.1.55). Genes: kdsA (G4G71_24600, A0A7Z3GSA6)
  D-arabinose 5-phosphate + phosphoenolpyruvate + H2O = 3-deoxy-alpha-D-manno-2-octulosonate-8-phosphate + phosphate [RHEA:14053]
Member: UDP-glucuronic acid oxidase (UDP-4-keto-hexauronic acid decarboxylating) (EC 1.1.1.305); UDP-4-amino-4-deoxy-L-arabinose formyltransferase (EC 2.1.2.13). Genes: arnA (G4G71_27470, A0A7Z3GTP4)
  UDP-alpha-D-glucuronate + NAD(+) = UDP-beta-L-threo-pentopyranos-4-ulose + CO2 + NADH [RHEA:24702]
  UDP-4-amino-4-deoxy-beta-L-arabinose + (6R)-10-formyltetrahydrofolate = UDP-4-deoxy-4-formamido-beta-L-arabinose + (6S)-5,6,7,8-tetrahydrofolate + H(+) [RHEA:24706]
Member: UDP-4-amino-4-deoxy-L-arabinose aminotransferase (EC 2.6.1.87). Genes: arnB (G4G71_27460, A0A7Z3GST8)
  UDP-4-amino-4-deoxy-beta-L-arabinose + 2-oxoglutarate = UDP-beta-L-threo-pentopyranos-4-ulose + L-glutamate [RHEA:24710]
Member: undecaprenyl-phosphate 4-deoxy-4-formamido-L-arabinose transferase (EC 2.4.2.53). Genes: arnC (G4G71_27465, A0A7Z3GT48)
  UDP-4-deoxy-4-formamido-beta-L-arabinose + di-trans,octa-cis-undecaprenyl phosphate = 4-deoxy-4-formamido-alpha-L-arabinopyranosyl di-trans,octa-cis-undecaprenyl phosphate + UDP [RHEA:27722]
Member: 4-deoxy-4-formamido-L-arabinose-phosphoundecaprenol deformylase (EC 3.5.1.n3). Genes: arnD (G4G71_27475, A0A7Z3BSE7)
  4-deoxy-4-formamido-alpha-L-arabinopyranosyl di-trans,octa-cis-undecaprenyl phosphate + H2O = 4-amino-4-deoxy-alpha-L-arabinopyranosyl di-trans,octa-cis-undecaprenyl phosphate + formate [RHEA:27734]
Member: Kdo2-lipid IVA acyltransferase (EC 2.3.1.241). Genes: lpxL (G4G71_10740, A0A7Z3GPT7)
  an alpha-Kdo-(2->4)-alpha-Kdo-(2->6)-lipid IVA + a fatty acyl-[ACP] = an alpha-Kdo-(2->4)-alpha-Kdo-(2->6)-(acyl)-lipid IVA + holo-[ACP] [RHEA:69396]
Other members. Genes: arnF (G4G71_27490, A0A7Z3BR07), arnE (G4G71_27485, A0A7Z3BRQ2)
